CDP-diacylglycerol biosynthesis in Niveibacterium umoris

Class: Phospholipid metabolism. Proteins placed by automatic annotation (unreviewed entries).

Sub-pathway: CDP-diacylglycerol from sn-glycerol 3-phosphate
Step 3 of 3: phosphatidate cytidylyltransferase (EC 2.7.7.41). Genes: GGR36_000828 (A0A840BER9)
  a 1,2-diacyl-sn-glycero-3-phosphate + CTP + H(+) = a CDP-1,2-diacyl-sn-glycerol + diphosphate [RHEA:16229]
